Translation factors in Allorhizobium ampelinum S4

Genome GCF_000016285.1 (Alphaproteobacteria); 11 of 21 orthologous groups present.

- TufA, Translation elongation factor EF-Tu, a GTPase (COG0050): AVI_RS07085 (WP_015915721.1, 391 aa)
- Pth, Peptidyl-tRNA hydrolase (COG0193; EC 3.1.1.29): AVI_RS12575 (WP_015916704.1, 234 aa)
- PrfA, Protein chain release factor RF1 (COG0216): AVI_RS15635 (WP_015917268.1, 359 aa)
- Efp, Translation elongation factor P (EF-P)/translation initiation factor 5A (eIF-5A) (COG0231): AVI_RS21715 (WP_012654285.1, 189 aa)
- Tsf, Translation elongation factor EF-Ts (COG0264): AVI_RS09925 (WP_015916231.1, 308 aa)
- InfC, Translation initiation factor IF-3 (COG0290): AVI_RS00835 (WP_041696081.1, 178 aa)
- InfA, Translation initiation factor IF-1 (COG0361): AVI_RS02575 (WP_004435948.1, 72 aa)
- FusA, Translation elongation factor EF-G, a GTPase (COG0480): AVI_RS07170 (WP_015915737.1, 699 aa)
- InfB, Translation initiation factor IF-2, a GTPase (COG0532): AVI_RS00730 (WP_012654632.1, 926 aa)
- PrfB, Protein chain release factor PrfB (COG1186): AVI_RS00190 (WP_012654533.1, 144 aa), AVI_RS07040 (WP_139192372.1, 375 aa)
- PrfC, Peptide chain release factor RF-3 (COG4108): AVI_RS01520 (WP_012654780.1, 527 aa)
Not found in this genome: SUI1 (COG0023), SUI2 (COG1093), GCD2 (COG1184), eRF1 (COG1503), GCD7 (COG1601), TIF6 (COG1976), EFB1 (COG2092), SelB (COG3276), TEF1 (COG5256), GCD11 (COG5257)
